# Ubiquinone and other terpenoid-quinone biosynthesis - Allostella vacuolata
KEGG pathway svc00130
Organism: Allostella vacuolata (Prokaryotes > Bacteria > Alphaproteobacteria > Allostella)
Projected from a reference pathway through KEGG orthologs, so not all of it need apply to this organism.
Class: Metabolism > Metabolism of cofactors and vitamins

Ubiquinone (UQ), also called coenzyme Q, and plastoquinone (PQ) are electron carriers in oxidative phosphorylation and photosynthesis, respectively. The quinoid nucleus of ubiquinone is derived from the shikimate pathway; 4-hydroxybenzoate is directly formed from chorismate in bacteria, while it can be formed from either chorismate or tyrosine in yeast. The following biosynthesis of terpenoid moiety involves reactions of prenylation, decarboxylation, and three hydroxylations alternating with three methylations. The order of these reactions are somewhat different between bacteria and yeast. Phylloquinone (vitamin K1), menaquinone (vitamin K2), and tocopherol (vitamin E) are fat-soluble vitamins. Phylloquinone is a compound present in all photosynthetic plants serving as a cofactor for photosystem I-mediated electron transport. Menaquinone is an obligatory component of the electron-transfer pathway in bacteria.

## Ubiquinone biosynthesis, prokaryotes, chorismate (+ polyprenyl-PP) => ubiquinol (module M00117, partly present)
Step 1: Chorismate <=> 4-Hydroxybenzoate. Reaction R01302. No gene is listed for this step.
Step 2: 4-Hydroxybenzoate + all-trans-Polyprenyl diphosphate => 4-Hydroxy-3-polyprenylbenzoate. all-trans-Polyprenyl diphosphate + 4-Hydroxybenzoate <=> 4-Hydroxy-3-polyprenylbenzoate + Diphosphate (R05000, EC 2.5.1.39). Catalysed by 4-hydroxybenzoate polyprenyltransferase: ubiA (STVA_51750).
Step 3: 4-Hydroxy-3-polyprenylbenzoate => 2-Polyprenylphenol. 2-Polyprenylphenol + CO2 <=> 4-Hydroxy-3-polyprenylbenzoate (R04985, EC 4.1.1.98). Catalysed by 4-hydroxy-3-polyprenylbenzoate decarboxylase: STVA_51500; flavin prenyltransferase: ubiX (STVA_41170).
Step 4: 2-Polyprenylphenol => 2-Polyprenyl-6-hydroxyphenol. Reaction R08768. No gene is listed for this step.
Step 5: 2-Polyprenyl-6-hydroxyphenol => 2-Polyprenyl-6-methoxyphenol. 2-Polyprenyl-6-hydroxyphenol + S-Adenosyl-L-methionine <=> 2-Polyprenyl-6-methoxyphenol + S-Adenosyl-L-homocysteine (R08769, EC 2.1.1.222). Catalysed by 2-polyprenyl-6-hydroxyphenyl methylase / 3-demethylubiquinone-9 3-methyltransferase: ubiG (STVA_09790).
Step 6: 2-Polyprenyl-6-methoxyphenol => 2-Methoxy-6-all-trans-polyprenyl-1,4-benzoquinol. 2-Polyprenyl-6-methoxyphenol + Oxygen <=> 2-Methoxy-6-all-trans-polyprenyl-1,4-benzoquinol + H2O (R12658, EC 1.14.13.-). Catalysed by 2-octaprenyl-6-methoxyphenol hydroxylase: STVA_54390.
Step 7: 2-Methoxy-6-all-trans-polyprenyl-1,4-benzoquinol => 5-Methoxy-2-methyl-3-(all-trans-polyprenyl)benzene-1,4-diol. S-Adenosyl-L-methionine + 2-Methoxy-6-all-trans-polyprenyl-1,4-benzoquinol <=> S-Adenosyl-L-homocysteine + 5-Methoxy-2-methyl-3-(all-trans-polyprenyl)benzene-1,4-diol (R09737, EC 2.1.1.201). Catalysed by demethylmenaquinone methyltransferase / 2-methoxy-6-polyprenyl-1,4-benzoquinol methylase: ubiE (STVA_55110).
Step 8: 5-Methoxy-2-methyl-3-(all-trans-polyprenyl)benzene-1,4-diol => 3-Demethylubiquinol. 5-Methoxy-2-methyl-3-(all-trans-polyprenyl)benzene-1,4-diol + Reduced acceptor + Oxygen <=> 3-Demethylubiquinol + Acceptor + H2O (R12067, EC 1.14.99.60). Catalysed by 3-demethoxyubiquinol 3-hydroxylase: coq7 (STVA_49110).
Step 9: 3-Demethylubiquinol => Ubiquinol. S-Adenosyl-L-methionine + 3-Demethylubiquinol <=> S-Adenosyl-L-homocysteine + Ubiquinol (R12657, EC 2.1.1.64). Catalysed by 2-polyprenyl-6-hydroxyphenyl methylase / 3-demethylubiquinone-9 3-methyltransferase: ubiG.

## Further reactions
  Demethylmenaquinol => Menaquinol. Demethylmenaquinol + S-Adenosyl-L-methionine <=> Menaquinol + S-Adenosyl-L-homocysteine (R09736, EC 2.1.1.163). Catalysed by demethylmenaquinone methyltransferase / 2-methoxy-6-polyprenyl-1,4-benzoquinol methylase: ubiE.
  Phylloquinone => Phylloquinol. Phylloquinone + NADH + H+ <=> Phylloquinol + NAD+ (R03816, EC 1.6.5.2). Catalysed by NAD(P)H dehydrogenase (quinone): STVA_38940.
  Links 2-Polyprenyl-3-methyl-6-methoxy-1,4-benzoquinone and 2-Polyprenyl-3-methyl-5-hydroxy-6-methoxy-1,4-benzoquinone. 2-Polyprenyl-3-methyl-6-methoxy-1,4-benzoquinone + Reduced acceptor + Oxygen <=> 2-Polyprenyl-3-methyl-5-hydroxy-6-methoxy-1,4-benzoquinone + Acceptor + H2O (R08775, EC 1.14.13.-). Catalysed by 3-demethoxyubiquinol 3-hydroxylase: coq7.
  Menaquinone => Menaquinol. Menaquinone + H+ + NADH <=> Menaquinol + NAD+ (R02964, EC 1.6.5.2). Catalysed by NAD(P)H dehydrogenase (quinone): STVA_38940.
  2-Polyprenyl-6-methoxyphenol + Oxygen <=> 2-Polyprenyl-6-methoxy-1,4-benzoquinone + H2O (R08773, EC 1.14.13.-). Catalysed by 2-octaprenyl-6-methoxyphenol hydroxylase: STVA_54390.
  2-Polyprenyl-6-methoxy-1,4-benzoquinone + S-Adenosyl-L-methionine <=> 2-Polyprenyl-3-methyl-6-methoxy-1,4-benzoquinone + S-Adenosyl-L-homocysteine (R08774). Catalysed by demethylmenaquinone methyltransferase / 2-methoxy-6-polyprenyl-1,4-benzoquinol methylase: ubiE.
